Organism: Sanguibacter gelidistatuariae. Proteins placed by automatic annotation (unreviewed entries).

Sub-pathway: 5-phospho-alpha-D-ribose 1-diphosphate from D-ribose 5-phosphate (route I)
Step 1 of 1: ribose-phosphate diphosphokinase (EC 2.7.6.1). Genes: prs (SAMN05216410_2482, A0A1G6Q9J4)
  D-ribose 5-phosphate + ATP = 5-phospho-alpha-D-ribose 1-diphosphate + AMP + H(+) [RHEA:15609]

Pathway: 5-phospho-alpha-D-ribose 1-diphosphate biosynthesis (metabolic intermediate biosynthesis) in Sanguibacter gelidistatuariae.
